Organism: Durio zibethinus
Source: MapMan bin assignment (PLAZA 5.0)

Genes assigned to this bin (3):
- Duzib160G0518
- Duzib192G0877
- Duzib235G0619

MapMan bin: Lipid metabolism > lipid degradation > glycerol metabolism > glycerol kinase
Identifier: 5.7.4.2
Parent bin: Lipid metabolism > lipid degradation > glycerol metabolism
